Organism: Ceratophyllum demersum
Source: MapMan bin assignment (PLAZA 5.0)

Genes assigned to this bin (1):
- CDE02G3177

MapMan bin: Coenzyme metabolism > biotin biosynthesis > bifunctional diaminopelargonic acid (DAPA) aminotransferase and dethiobiotin synthetase
Identifier: 7.6.2
Parent bin: Coenzyme metabolism > biotin biosynthesis
